# Glucosinolate biosynthesis - Durio zibethinus (durian)
KEGG pathway dzi00966
Organism: Durio zibethinus (durian) (Eukaryotes > Plants > Eudicots > Mallow family)
Projected from a reference pathway through KEGG orthologs, so not all of it need apply to this organism.
Class: Metabolism > Biosynthesis of other secondary metabolites

[Reactions]
- L-Leucine <=> 4-Methyl-2-oxopentanoate. L-Leucine + 2-Oxoglutarate <=> 4-Methyl-2-oxopentanoate + L-Glutamate (R01090, EC 2.6.1.42). Catalysed by branched-chain amino acid aminotransferase: 111298171, 111299918, 111308180, 111308626, 111312518, 111315482, 111317033.
- L-Valine <=> 3-Methyl-2-oxobutanoic acid. L-Valine + 2-Oxoglutarate <=> 3-Methyl-2-oxobutanoic acid + L-Glutamate (R01214, EC 2.6.1.42). Catalysed by branched-chain amino acid aminotransferase: 111298171, 111299918, 111308180, 111308626, 111312518, 111315482, 111317033.
- L-Isoleucine <=> (S)-3-Methyl-2-oxopentanoic acid. L-Isoleucine + 2-Oxoglutarate <=> (S)-3-Methyl-2-oxopentanoic acid + L-Glutamate (R02199, EC 2.6.1.42). Catalysed by branched-chain amino acid aminotransferase: 111298171, 111299918, 111308180, 111308626, 111312518, 111315482, 111317033.
- Indolylmethylthiohydroximate => Indolylmethyl-desulfoglucosinolate. Indolylmethylthiohydroximate + UDP-glucose <=> Indolylmethyl-desulfoglucosinolate + UDP (R08164, EC 2.4.1.195). Catalysed by N-hydroxythioamide S-beta-glucosyltransferase: 111282639, 111288545, 111289166.
- 2-(2'-Methylthio)ethylmalic acid <=> 3-(2'-Methylthio)ethylmalic acid (R08620, EC 4.2.1.170). Catalysed by 3-isopropylmalate/(R)-2-methylmalate dehydratase large subunit: 111280182, 111306761, 111306762.
- 2-Oxo-5-methylthiopentanoic acid <=> Homomethionine. 2-Oxo-5-methylthiopentanoic acid + L-Amino acid <=> Homomethionine + 2-Oxo acid (R08622, EC 2.6.1.-). Catalysed by branched-chain amino acid aminotransferase: 111298171, 111299918, 111308180, 111308626, 111312518, 111315482, 111317033.
- 4-Methylthiobutylthiohydroximate => 3-Methylthiopropyl-desulfoglucosinolate. 4-Methylthiobutylthiohydroximate + UDP-glucose <=> 3-Methylthiopropyl-desulfoglucosinolate + UDP (R08668, EC 2.4.1.195). Catalysed by N-hydroxythioamide S-beta-glucosyltransferase: 111282639, 111288545, 111289166.
- 2-(3'-Methylthio)propylmalic acid <=> 3-(3'-Methylthio)propylmalic acid (R08624, EC 4.2.1.170). Catalysed by 3-isopropylmalate/(R)-2-methylmalate dehydratase large subunit: 111280182, 111306761, 111306762.
- 2-Oxo-6-methylthiohexanoic acid <=> Dihomomethionine. 2-Oxo-6-methylthiohexanoic acid + L-Amino acid <=> Dihomomethionine + 2-Oxo acid (R08626, EC 2.6.1.-). Catalysed by branched-chain amino acid aminotransferase: 111298171, 111299918, 111308180, 111308626, 111312518, 111315482, 111317033.
- 2-(4'-Methylthio)butylmalic acid <=> 3-(4'-Methylthio)butylmalic acid (R08628, EC 4.2.1.170). Catalysed by 3-isopropylmalate/(R)-2-methylmalate dehydratase large subunit: 111280182, 111306761, 111306762.
- 2-(5'-Methylthio)pentylmalic acid <=> 3-(5'-Methylthio)pentylmalic acid (R08634, EC 4.2.1.170). Catalysed by 3-isopropylmalate/(R)-2-methylmalate dehydratase large subunit: 111280182, 111306761, 111306762.
- 2-(6'-Methylthio)hexylmalic acid <=> 3-(6'-Methylthio)hexylmalic acid (R08641, EC 4.2.1.170). Catalysed by 3-isopropylmalate/(R)-2-methylmalate dehydratase large subunit: 111280182, 111306761, 111306762.
- 2-(7'-Methylthio)heptylmalic acid <=> 3-(7'-Methylthio)heptylmalic acid (R08645, EC 4.2.1.170). Catalysed by 3-isopropylmalate/(R)-2-methylmalate dehydratase large subunit: 111280182, 111306761, 111306762.
- L-Phenylalanine => (E)-Phenylacetaldoxime. L-Phenylalanine + 2 Oxygen + 2 [Reduced NADPH---hemoprotein reductase] <=> (E)-Phenylacetaldoxime + 2 [Oxidized NADPH---hemoprotein reductase] + CO2 + 3 H2O (R09578, EC 1.14.14.40). Catalysed by phenylalanine N-monooxygenase: 111296525, 111296568, 111296751, CYP79A2 (111309678), 111309679.
- Phenylacetothiohydroximate => Benzyl-desulfoglucosinolate. UDP-glucose + Phenylacetothiohydroximate <=> UDP + Desulfoglucotropeolin (R03213, EC 2.4.1.195). Catalysed by N-hydroxythioamide S-beta-glucosyltransferase: 111282639, 111288545, 111289166.
- Links S-Glutathione-thiohydroximate and S-Cysteinylglycine-thiohydroximate. S-Glutathione-thiohydroximate + H2O <=> S-Cysteinylglycine-thiohydroximate + L-Glutamate (R13769, EC 3.4.19.16). Catalysed by glucosinolate gamma-glutamyl hydrolase: 111282511, 111282881, 111285067, 111295545, 111304248, 111309066.
